Organism: Diplocarpon coronariae. Proteins placed by automatic annotation (unreviewed entries).

Sub-pathway: (S)-3-hydroxy-3-methylglutaryl-CoA from 3-isovaleryl-CoA
Step 2 of 3: methylcrotonoyl-CoA carboxylase (EC 6.4.1.4). Genes: B2J93_336 (A0A218YYK0)
  3-methylbut-2-enoyl-CoA + hydrogencarbonate + ATP = 3-methyl-(2E)-glutaconyl-CoA + ADP + phosphate + H(+) [RHEA:13589]

Pathway: L-leucine degradation (amino-acid degradation) in Diplocarpon coronariae.
